L-histidine biosynthesis in Mesocricetibacter intestinalis

Class: Amino-acid biosynthesis. Proteins placed by automatic annotation (unreviewed entries).

Sub-pathway: L-histidine from 5-phospho-alpha-D-ribose 1-diphosphate
Step 1 of 9: ATP phosphoribosyltransferase (EC 2.4.2.17). Genes: hisG (EDC45_0182, A0A4R6VF99)
  1-(5-phospho-beta-D-ribosyl)-ATP + diphosphate = 5-phospho-alpha-D-ribose 1-diphosphate + ATP [RHEA:18473]
Step 3 of 9: phosphoribosyl-AMP cyclohydrolase (EC 3.5.4.19); phosphoribosyl-ATP diphosphatase (EC 3.6.1.31). Genes: hisI (EDC45_0192, A0A4R6VFA9)
  1-(5-phospho-beta-D-ribosyl)-5'-AMP + H2O = 1-(5-phospho-beta-D-ribosyl)-5-[(5-phospho-beta-D-ribosylamino)methylideneamino]imidazole-4-carboxamide [RHEA:20049]
  1-(5-phospho-beta-D-ribosyl)-ATP + H2O = 1-(5-phospho-beta-D-ribosyl)-5'-AMP + diphosphate + H(+) [RHEA:22828]
Step 4 of 9: 1-(5-phosphoribosyl)-5-[(5-phosphoribosylamino)methylideneamino]imidazole-4-carboxamide isomerase (EC 5.3.1.16). Genes: hisA (EDC45_0190, A0A4R6VL58)
  1-(5-phospho-beta-D-ribosyl)-5-[(5-phospho-beta-D-ribosylamino)methylideneamino]imidazole-4-carboxamide = 5-[(5-phospho-1-deoxy-D-ribulos-1-ylimino)methylamino]-1-(5-phospho-beta-D-ribosyl)imidazole-4-carboxamide [RHEA:15469]
Step 5 of 9: imidazole glycerol-phosphate synthase (EC 4.3.2.10). Genes: hisF (EDC45_0191, A0A4R6VFK2)
  5-[(5-phospho-1-deoxy-D-ribulos-1-ylimino)methylamino]-1-(5-phospho-beta-D-ribosyl)imidazole-4-carboxamide + L-glutamine = D-erythro-1-(imidazol-4-yl)glycerol 3-phosphate + 5-amino-1-(5-phospho-beta-D-ribosyl)imidazole-4-carboxamide + L-glutamate + H(+) [RHEA:24793]
Step 5 of 9: imidazole glycerol-phosphate synthase (EC 4.3.2.10); glutaminase (EC 3.5.1.2). Genes: hisH (EDC45_0188, A0A4R6VBB2)
  5-[(5-phospho-1-deoxy-D-ribulos-1-ylimino)methylamino]-1-(5-phospho-beta-D-ribosyl)imidazole-4-carboxamide + L-glutamine = D-erythro-1-(imidazol-4-yl)glycerol 3-phosphate + 5-amino-1-(5-phospho-beta-D-ribosyl)imidazole-4-carboxamide + L-glutamate + H(+) [RHEA:24793]
  L-glutamine + H2O = L-glutamate + NH4(+) [RHEA:15889]
Step 6 of 9: imidazoleglycerol-phosphate dehydratase (EC 4.2.1.19); histidinol-phosphatase (EC 3.1.3.15). Genes: hisB (EDC45_0186, A0A4R6VCG4)
  D-erythro-1-(imidazol-4-yl)glycerol 3-phosphate = 3-(imidazol-4-yl)-2-oxopropyl phosphate + H2O [RHEA:11040]
  L-histidinol phosphate + H2O = L-histidinol + phosphate [RHEA:14465]
Step 7 of 9: histidinol-phosphate transaminase (EC 2.6.1.9). Genes: hisC (EDC45_0185, A0A4R6VEY4)
  L-histidinol phosphate + 2-oxoglutarate = 3-(imidazol-4-yl)-2-oxopropyl phosphate + L-glutamate [RHEA:23744]
Step 9 of 9: histidinol dehydrogenase (EC 1.1.1.23). Genes: hisD (EDC45_0183, A0A4V3D9Z8)
  L-histidinol + 2 NAD(+) + H2O = L-histidine + 2 NADH + 3 H(+) [RHEA:20641]
